# PreQ0 Metabolism (SMP0466957, PW486545)

Organism: Vibrio fluvialis PG41
Category: Metabolite Pathway / Metabolic
Propagated by homology from SMP0001907

## Description
PreQ0 or 7-cyano-7-carbaguanine is biosynthesized by degrading GTP. GTP first interacts with water through a GTP cyclohydrolase resulting in the release of a formate, a hydrogen ion and a 7,8-dihydroneopterin 3'-triphosphate. The latter compound then interacts with water through a 6-carboxy-5,6,7,8-tetrahydropterin synthase resulting in a acetaldehyde, triphosphate, 2 hydrogen ion and 6-carboxy-5,6,7,8-tetrahydropterin. The latter compound then reacts spontaneously with a hydrogen ion resulting in the release of a ammonium molecule and a 7-carboxy-7-deazaguanine. This compound then interacts with ATP and ammonium through 7-cyano-7-deazaguanine synthase resulting in the release of water, phosphate, ADP, hydrogen ion and a 7-cyano-7-carbaguanine. The degradation of 7-cyano-7-deazaguanine can lead to produce a preQ1 or a queuine by reacting with 3 hydrogen ions and 2 NADPH through a 7-cyano-7-deazaguanine reductase. PreQ1 then interacts with a guanine 34 in tRNA through a tRNA-guanine transglycosylase resulting in a release of a guanine and a 7-aminomethyl-7-deazaguanosine 34 in tRNA. This nucleic acid then interacts with SAM through a S-adenosylmethionine tRNA ribosyltransferase-isomerase resulting in a release of a hydrogen ion, L-methionine, adenine and an epoxyqueuosine

## Reactions among these elements
1. 7,8-dihydroneopterin 3'-triphosphate + Water => Acetaldehyde + Triphosphate + 2 Hydrogen Ion + 6-Carboxy-5,6,7,8-tetrahydropterin; catalyst: 6-carboxy-5,6,7,8-tetrahydropterin synthase
2. 6-Carboxy-5,6,7,8-tetrahydropterin + Hydrogen Ion => 7-Deaza-7-carboxyguanine + Ammonium
3. 7-Deaza-7-carboxyguanine + Adenosine triphosphate + Ammonium => Water + Phosphate + Adenosine diphosphate + Hydrogen Ion + 7-Cyano-7-carbaguanine; catalyst: 7-cyano-7-deazaguanine synthase
4. 7-Aminomethyl-7-carbaguanine <=> 7-Aminomethyl-7-deazaguanosine

## Proteins
GTP cyclohydrolase 1; 6-carboxy-5,6,7,8-tetrahydropterin synthase; 7-cyano-7-deazaguanine synthase; NADPH-dependent 7-cyano-7-deazaguanine reductase; Ornithine decarboxylase

## Genes in the diagram
folE, L910_1427, queC, queF, L910_0053, L910_1693

## Compounds and other labels in the diagram
6-Carboxy-5,6,7,8-tetrahydropterin; 7,8-dihydroneopterin 3'-triphosphate; 7-Aminomethyl-7-carbaguanine; 7-Aminomethyl-7-deazaguanosine; 7-aminomethyl-7-deazaguanosine34 in tRNA; 7-Cyano-7-carbaguanine; 7-Deaza-7-carboxyguanine; Acetaldehyde; Adenine; Adenosine diphosphate; Adenosine triphosphate; Ammonium; epoxyqueuosine; Formic acid; Guanine; Guanosine triphosphate; Hydrogen Ion; L-Methionine; NADP; NADPH; Phosphate; Queuine; S-Adenosylmethionine; Triphosphate; tRNA guanine; Water; Zinc (II) ion